A KEGG organism pathway
Organism: Oratosquilla oratoria (Japanese mantis shrimp) (Eukaryotes > Animals > other Arthropods > Crustaceans)
Genes are placed on KEGG's reference pathway by orthology. The organism may not use every step.
Only part of this genome's gene assignments is listed here.

Genes:
Ide (143027226): (RefSeq) insulin degrading metalloproteinase isoform X1 [K01408; EC 3.4.24.56]

This pathway is Virion - Herpesvirus - Oratosquilla oratoria (Japanese mantis shrimp).
KEGG pathway oot03266
Class: Genetic Information Processing > Information processing in viruses
